A KEGG organism pathway
Organism: Campylobacter pinnipediorum (Prokaryotes > Bacteria > Campylobacterota > Campylobacter)
The steps and any description are KEGG's general ones. This genome's genes are matched to them by orthology.

[Genes]
- secY (CPIN18020_0115): preprotein translocase SecYEG, SecY subunit [K03076]
- secE (CPIN18020_1363): preprotein translocase SecYEG, SecE subunit [K03073]
- secG (CPIN18020_1581): preprotein translocase SecYEG, SecG subunit [K03075]
- secD (CPIN18020_1667): protein-export membrane protein SecD [K03072]
- secF (CPIN18020_1668): protein-export membrane protein SecF [K03074]
- yajC (CPIN18020_1666): preprotein translocase subunit YajC [K03210]
- oxaA (CPIN18020_0751): membrane protein insertase, YidC/Oxa1 family [K03217]
- secA (CPIN18020_1441): preprotein translocase, SecA subunit [K03070; EC 7.4.2.8]
- ffh (CPIN18020_0589): signal recognition particle protein [K03106; EC 3.6.5.4]
- srpB (CPIN18020_0007): bacterial signal recognition particle RNA (4.5S RNA) [K01983]
- ftsY (CPIN18020_0702): cell division protein FtsY [K03110]
- arsA (CPIN18020_0301): arsenite-transporting ATPase [K01551; EC 7.3.2.7, 7.3.-.-]
- CPIN18020_0560: twin arginine translocation system, TatA/E family protein [K03116]
- CPIN18020_1129: twin arginine translocation system, TatB family protein [K03117]
- tatC (CPIN18020_1130): twin arginine translocation system, TatC protein [K03118]
- lepB (CPIN18020_1291): leader peptidase (signal peptidase I) [K03100; EC 3.4.21.89]
- lspA (CPIN18020_1640): prolipoprotein signal peptidase II [K03101; EC 3.4.23.36]

The pathway described above: Protein export - Campylobacter pinnipediorum
KEGG pathway cpin03060
Class: Genetic Information Processing > Folding, sorting and degradation
